A KEGG organism pathway
Organism: Stereum hirsutum (Eukaryotes > Fungi > Basidiomycetes > Agaricomycetes)
Projected from a reference pathway through KEGG orthologs, so not all of it need apply to this organism.

[Reactions]
Pyruvate + Thiamin diphosphate => 2-(alpha-Hydroxyethyl)thiamine diphosphate. Pyruvate + Thiamin diphosphate <=> 2-(alpha-Hydroxyethyl)thiamine diphosphate + CO2 (R00014, EC 1.2.4.1). Catalysed by pyruvate dehydrogenase E1 component subunit alpha: STEHIDRAFT_91950; pyruvate dehydrogenase E1 component subunit beta: STEHIDRAFT_54086.
2-(alpha-Hydroxyethyl)thiamine diphosphate + Enzyme N6-(lipoyl)lysine <=> [Dihydrolipoyllysine-residue acetyltransferase] S-acetyldihydrolipoyllysine + Thiamin diphosphate (R03270, EC 1.2.4.1). Catalysed by pyruvate dehydrogenase E1 component subunit alpha: STEHIDRAFT_91950; pyruvate dehydrogenase E1 component subunit beta: STEHIDRAFT_54086.
Enzyme N6-(dihydrolipoyl)lysine <=> Enzyme N6-(lipoyl)lysine. Enzyme N6-(dihydrolipoyl)lysine + NAD+ <=> Enzyme N6-(lipoyl)lysine + NADH + H+ (R07618, EC 1.8.1.4). Catalysed by dihydrolipoyl dehydrogenase: STEHIDRAFT_87609.
(S)-Malate <=> Pyruvate + CO2. (S)-Malate + NADP+ <=> Pyruvate + CO2 + NADPH + H+ (R00216, EC 1.1.1.40). Catalysed by malate dehydrogenase (oxaloacetate-decarboxylating)(NADP+): STEHIDRAFT_66625, STEHIDRAFT_71047.
Acetyl phosphate <=> Acetate. ATP + Acetate <=> ADP + Acetyl phosphate (R00315, EC 2.7.2.1). Catalysed by acetate kinase: STEHIDRAFT_127899.
Oxaloacetate <=> (S)-Malate. (S)-Malate + NAD+ <=> Oxaloacetate + NADH + H+ (R00342, EC 1.1.1.37). Catalysed by malate dehydrogenase: STEHIDRAFT_61502, STEHIDRAFT_80780.
Phosphoenolpyruvate => Pyruvate. ATP + Pyruvate <=> ADP + Phosphoenolpyruvate (R00200, EC 2.7.1.40). Catalysed by pyruvate kinase: STEHIDRAFT_90006.
Acetate <=> Acetyl adenylate. ATP + Acetate <=> Diphosphate + Acetyl adenylate (R00316, EC 6.2.1.1). Catalysed by acetyl-CoA synthetase: STEHIDRAFT_78016.
Acetyl adenylate <=> Acetyl-CoA. Acetyl adenylate + CoA <=> AMP + Acetyl-CoA (R00236, EC 6.2.1.1). Catalysed by acetyl-CoA synthetase: STEHIDRAFT_78016.
Acetyl-CoA => Acetoacetyl-CoA. 2 Acetyl-CoA <=> CoA + Acetoacetyl-CoA (R00238, EC 2.3.1.9). Catalysed by acetyl-CoA C-acetyltransferase: STEHIDRAFT_120469.
Acetyl-CoA => (R)-2-Hydroxybutane-1,2,4-tricarboxylate. Acetyl-CoA + H2O + 2-Oxoglutarate <=> (R)-2-Hydroxybutane-1,2,4-tricarboxylate + CoA (R00271, EC 2.3.3.14). Catalysed by homocitrate synthase: STEHIDRAFT_90937.
Acetyl-CoA => (S)-Malate. (S)-Malate + CoA <=> Acetyl-CoA + H2O + Glyoxylate (R00472, EC 2.3.3.9). Catalysed by malate synthase: STEHIDRAFT_149177.
(S)-Malate <=> Pyruvate. (S)-Malate + NAD+ <=> Pyruvate + CO2 + NADH + H+ (R00214, EC 1.1.1.38). Catalysed by malate dehydrogenase (oxaloacetate-decarboxylating): STEHIDRAFT_62823.
Pyruvate => Oxaloacetate. ATP + Pyruvate + HCO3- <=> ADP + Orthophosphate + Oxaloacetate (R00344, EC 6.4.1.1). Catalysed by pyruvate carboxylase: STEHIDRAFT_105623.
Acetyl-CoA => Malonyl-CoA. ATP + Acetyl-CoA + HCO3- <=> ADP + Orthophosphate + Malonyl-CoA (R00742, EC 6.4.1.2). Catalysed by acetyl-CoA carboxylase / biotin carboxylase 1: STEHIDRAFT_168529.
Acetyl-CoA => alpha-Isopropylmalate. alpha-Isopropylmalate + CoA <=> Acetyl-CoA + 3-Methyl-2-oxobutanoic acid + H2O (R01213, EC 2.3.3.13). Catalysed by 2-isopropylmalate synthase: STEHIDRAFT_166557, STEHIDRAFT_170433.
(R)-Lactate => Pyruvate. (R)-Lactate + 2 Ferricytochrome c <=> Pyruvate + 2 Ferrocytochrome c + 2 H+ (R00197, EC 1.1.2.4). Catalysed by D-lactate dehydrogenase (cytochrome): STEHIDRAFT_126514, STEHIDRAFT_170371, STEHIDRAFT_64033.
Pyruvate => (R)-Lactate. Pyruvate + (R)-2-Hydroxyglutarate <=> (R)-Lactate + 2-Oxoglutarate (R11593, EC 1.1.99.40). Catalysed by (R)-2-hydroxyglutarate---pyruvate transhydrogenase: STEHIDRAFT_117557.
Oxaloacetate <=> Phosphoenolpyruvate. ATP + Oxaloacetate <=> ADP + Phosphoenolpyruvate + CO2 (R00341, EC 4.1.1.49). Catalysed by phosphoenolpyruvate carboxykinase (ATP): STEHIDRAFT_141321.
Phosphoenolpyruvate => Pyruvate. Nucleoside triphosphate + Pyruvate <=> NDP + Phosphoenolpyruvate (R02320, EC 2.7.1.40). Catalysed by pyruvate kinase: STEHIDRAFT_90006.
(S)-Malate <=> Fumarate. (S)-Malate <=> Fumarate + H2O (R01082, EC 4.2.1.2). Catalysed by fumarate hydratase, class II: STEHIDRAFT_117634.
(S)-Lactate => Pyruvate. (S)-Lactate + 2 Ferricytochrome c <=> Pyruvate + 2 Ferrocytochrome c + 2 H+ (R00196, EC 1.1.2.3). Catalysed by L-lactate dehydrogenase (cytochrome): STEHIDRAFT_117624, STEHIDRAFT_152872, STEHIDRAFT_81830, STEHIDRAFT_95507.
(S)-Lactate => Acetate. (S)-Lactate + Oxygen <=> Acetate + CO2 + H2O (R00319, EC 1.13.12.4). Catalysed by lactate 2-monooxygenase: STEHIDRAFT_110458, STEHIDRAFT_122144, STEHIDRAFT_131803.
Ethanol <=> Acetaldehyde. Ethanol + NADP+ <=> Acetaldehyde + NADPH + H+ (R00746, EC 1.1.1.2). Catalysed by alcohol dehydrogenase (NADP+): STEHIDRAFT_135765, STEHIDRAFT_156484, STEHIDRAFT_64225, STEHIDRAFT_69515, STEHIDRAFT_72286.
Acetaldehyde <=> Acetate. Acetaldehyde + NAD+ + H2O <=> Acetate + NADH + H+ (R00710, EC 1.2.1.3). Catalysed by aldehyde dehydrogenase (NAD+): STEHIDRAFT_103192, STEHIDRAFT_119720, STEHIDRAFT_123352, STEHIDRAFT_133507, STEHIDRAFT_143336, STEHIDRAFT_151090, STEHIDRAFT_164213, STEHIDRAFT_171478, STEHIDRAFT_88388, STEHIDRAFT_95865; aldehyde dehydrogenase family 7 member A1: STEHIDRAFT_120958.
Ethanol <=> Acetaldehyde. Ethanol + NAD+ <=> Acetaldehyde + NADH + H+ (R00754, EC 1.1.1.1). Catalysed by S-(hydroxymethyl)glutathione dehydrogenase / alcohol dehydrogenase: STEHIDRAFT_122487; alcohol dehydrogenase, propanol-preferring: STEHIDRAFT_101271, STEHIDRAFT_52541, STEHIDRAFT_65594.
(R)-S-Lactoylglutathione => (R)-Lactate. (R)-S-Lactoylglutathione + H2O <=> Glutathione + (R)-Lactate (R01736, EC 3.1.2.6). Catalysed by hydroxyacylglutathione hydrolase: STEHIDRAFT_154063.
(R)-Lactaldehyde <=> Methylglyoxal. (R)-Lactaldehyde + NAD+ <=> Methylglyoxal + NADH + H+ (R02527, EC 1.1.1.79). Catalysed by glyoxylate/hydroxypyruvate reductase: STEHIDRAFT_161329, STEHIDRAFT_85329.
(R)-S-Lactoylglutathione <=> Methylglyoxal. (R)-S-Lactoylglutathione <=> Glutathione + Methylglyoxal (R02530, EC 4.4.1.5). Catalysed by lactoylglutathione lyase: STEHIDRAFT_142428.

The pathway described above: Pyruvate metabolism - Stereum hirsutum
KEGG pathway shs00620
Class: Metabolism > Carbohydrate metabolism
